# Sulfur metabolism - Cellulomonas chengniuliangii
KEGG pathway cche00920
Organism: Cellulomonas chengniuliangii (Prokaryotes > Bacteria > Actinomycetota > Cellulomonas)
Genes are placed on KEGG's reference pathway by orthology. The organism may not use every step.
Class: Metabolism > Energy metabolism

Cysteine biosynthesis, serine => cysteine (module M00021, complete in this genome)
1. L-Serine => O-Acetyl-L-serine. L-Serine + Acetyl-CoA <=> O-Acetyl-L-serine + CoA (R00586, EC 2.3.1.30). Catalysed by serine O-acetyltransferase: cysE (NP064_10695).
2. O-Acetyl-L-serine + Hydrogen sulfide => L-Cysteine. O-Acetyl-L-serine + Hydrogen sulfide <=> L-Cysteine + Acetate (R00897, EC 2.5.1.47). Catalysed by cysteine synthase: cysK (NP064_10690).

Assimilatory sulfate reduction, sulfate => H2S (module M00176, partly present)
1. Sulfate <=> Adenylyl sulfate. ATP + Sulfate <=> Diphosphate + Adenylyl sulfate (R00529, EC 2.7.7.4). Catalysed by sulfate adenylyltransferase subunit 1: NP064_08545; sulfate adenylyltransferase subunit 2: cysD (NP064_08540).
2. Adenylyl sulfate => 3'-Phosphoadenylyl sulfate. Reaction R00509. No gene is listed for this step.
3. 3'-Phosphoadenylyl sulfate => Sulfite. Thioredoxin + 3'-Phosphoadenylyl sulfate <=> Thioredoxin disulfide + Sulfite + Adenosine 3',5'-bisphosphate (R02021, EC 1.8.4.8). Catalysed by phosphoadenosine phosphosulfate reductase: NP064_08535.
4. Sulfite <=> Hydrogen sulfide. Hydrogen sulfide + 6 Oxidized ferredoxin + 3 H2O <=> Sulfite + 6 Reduced ferredoxin + 6 H+ (R00859, EC 1.8.7.1). Catalysed by sulfite reductase (ferredoxin): NP064_08525.

Further reactions
* O-Succinyl-L-homoserine + Hydrogen sulfide => Succinate + L-Homocysteine. O-Succinyl-L-homoserine + Hydrogen sulfide <=> L-Homocysteine + Succinate (R01288, EC 2.5.1.48, 2.5.1.-). Catalysed by cystathionine gamma-synthase: NP064_04190, NP064_05475; O-succinylhomoserine sulfhydrylase: NP064_01275.
* Dimethyl sulfoxide => Dimethyl sulfide. Dimethyl sulfide + Menaquinone + H2O <=> Dimethyl sulfoxide + Menaquinol (R09501, EC 1.8.5.3). Catalysed by anaerobic dimethyl sulfoxide reductase subunit A: NP064_16480, NP064_16495; anaerobic dimethyl sulfoxide reductase subunit B: dmsB (NP064_16485), dmsB (NP064_16500).
* Thiosulfate => Sulfite. Thiosulfate + Cyanide ion <=> Sulfite + Thiocyanate (R01931, EC 2.8.1.1). Catalysed by thiosulfate/3-mercaptopyruvate sulfurtransferase: NP064_13410.
* L-Homoserine => O-Succinyl-L-homoserine. Succinyl-CoA + L-Homoserine <=> CoA + O-Succinyl-L-homoserine (R01777, EC 2.3.1.46). Catalysed by homoserine O-acetyltransferase/O-succinyltransferase: NP064_02630.
* Alkanesulfonate => Sulfite. Alkanesulfonate + Reduced FMN + Oxygen <=> Aldehyde + FMN + Sulfite + H2O (R07210, EC 1.14.14.5). Catalysed by FMN reductase: NP064_02915, NP064_12430.
* Dimethyl sulfone => Methanesulfonic acid. Dimethyl sulfone + 2 Reduced FMN + 2 Oxygen <=> Methanesulfonic acid + Formaldehyde + 2 FMN + 2 H2O (R10203, EC 1.14.14.35). Catalysed by dimethylsulfone monooxygenase: sfnG (NP064_10740).
* Methanesulfonic acid => Sulfite. Methanesulfonic acid + Reduced FMN + Oxygen <=> FMN + Sulfite + H2O + Formaldehyde (R10206, EC 1.14.14.34, 1.14.14.5). Catalysed by FMN reductase: NP064_02915, NP064_12430.

Other genes on the map
* NP064_08550: ABC transporter substrate-binding protein [K15553]
* NP064_10725: aliphatic sulfonate ABC transporter substrate-binding protein [K15553]
* NP064_08560: ABC transporter permease [K15554]
* NP064_10730: ABC transporter permease [K15554]
* NP064_08555: ABC transporter ATP-binding protein [K15555; EC 7.6.2.14]

Modules complete in this genome
* Cysteine biosynthesis, serine => cysteine (M00021)
